RNA processing > pre-mRNA splicing > spliceosome-associated non-snRNP MOS4-associated complex (MAC) > associated components > component CRN/MAC10
Brassica oleracea, MapMan bin assignment (PLAZA 5.0)

Identifier: 16.2.5.2.6
Parent bin: RNA processing > pre-mRNA splicing > spliceosome-associated non-snRNP MOS4-associated complex (MAC) > associated components

Genes assigned to this bin (6):
- BolC1t02861H
- BolC1t02874H
- BolC2t12393H
- BolC4t26497H
- BolC6t37200H
- BolC7t45623H
